MapMan bin: RNA processing > RNA modification > tRNA methylation > tRNA cytidine-methyltransferase (TRM4)
Species: Brassica rapa
Database: MapMan bin assignment (PLAZA 5.0)
Identifier: 16.5.7.9
Parent bin: RNA processing > RNA modification > tRNA methylation

Genes assigned to this bin (3):
- BraA01t00090Z
- BraA04t17321Z
- BraA09t41152Z
